Pathway: Fatty acid degradation - Halobellus limi
KEGG pathway hlm00071
Organism: Halobellus limi (Prokaryotes > Archaea > Methanobacteriota > Halobellus)
Projected from a reference pathway through KEGG orthologs, so not all of it need apply to this organism.
Class: Metabolism > Lipid metabolism

Reactions
3-Oxopalmitoyl-CoA <=> Tetradecanoyl-CoA + Acetyl-CoA. Tetradecanoyl-CoA + Acetyl-CoA <=> CoA + 3-Oxopalmitoyl-CoA (R03991, EC 2.3.1.16). Catalysed by acetyl-CoA acyltransferase: DV707_01950.
3-Oxotetradecanoyl-CoA <=> Lauroyl-CoA + Acetyl-CoA. Lauroyl-CoA + Acetyl-CoA <=> CoA + 3-Oxotetradecanoyl-CoA (R03858, EC 2.3.1.16). Catalysed by acetyl-CoA acyltransferase: DV707_01950.
3-Oxododecanoyl-CoA <=> Decanoyl-CoA + Acetyl-CoA. Decanoyl-CoA + Acetyl-CoA <=> CoA + 3-Oxododecanoyl-CoA (R04742, EC 2.3.1.16). Catalysed by acetyl-CoA acyltransferase: DV707_01950.
3-Oxodecanoyl-CoA <=> Octanoyl-CoA + Acetyl-CoA. Octanoyl-CoA + Acetyl-CoA <=> CoA + 3-Oxodecanoyl-CoA (R03778, EC 2.3.1.16). Catalysed by acetyl-CoA acyltransferase: DV707_01950.
3-Oxooctanoyl-CoA <=> Hexanoyl-CoA + Acetyl-CoA. Hexanoyl-CoA + Acetyl-CoA <=> CoA + 3-Oxooctanoyl-CoA (R04747, EC 2.3.1.16). Catalysed by acetyl-CoA acyltransferase: DV707_01950.
3-Oxohexanoyl-CoA <=> Butanoyl-CoA + Acetyl-CoA. Acetyl-CoA + Butanoyl-CoA <=> CoA + 3-Oxohexanoyl-CoA (R01177, EC 2.3.1.16, 2.3.1.9). Catalysed by acetyl-CoA C-acetyltransferase: DV707_09305, DV707_11105; acetyl-CoA acyltransferase: DV707_01950.
Acetoacetyl-CoA <=> Acetyl-CoA. 2 Acetyl-CoA <=> CoA + Acetoacetyl-CoA (R00238, EC 2.3.1.16, 2.3.1.9). Catalysed by acetyl-CoA C-acetyltransferase: DV707_09305, DV707_11105; acetyl-CoA acyltransferase: DV707_01950.
Hexadecanoic acid <=> Palmitoyl-CoA. ATP + Hexadecanoic acid + CoA <=> AMP + Palmitoyl-CoA + Diphosphate (R01280, EC 6.2.1.3). Catalysed by long-chain-fatty-acid---CoA ligase: DV707_01940.
Primary alcohol <=> Aldehyde. Primary alcohol + NAD+ <=> Aldehyde + NADH + H+ (R00623, EC 1.1.1.1). Catalysed by S-(hydroxymethyl)glutathione dehydrogenase / alcohol dehydrogenase: DV707_14035.
Aldehyde <=> Fatty acid. Aldehyde + NAD+ + H2O <=> Fatty acid + NADH + H+ (R00631, EC 1.2.1.3). Catalysed by aldehyde dehydrogenase (NAD+): DV707_09170, DV707_09485, DV707_14055, DV707_16300.

Modules complete in this genome
beta-Oxidation, acyl-CoA synthesis (M00086)
